Carbohydrate-active enzymes of one genome, by CAZy family (locus or protein name [GenBank protein]).
Glycoside Hydrolases (GH) in 38 proteins; GlycosylTransferases (GT) in 53 proteins; Polysaccharide Lyases (PL) in 2 proteins; Carbohydrate Esterases (CE) in 5 proteins; Auxiliary Activitys (AA) in 3 proteins; Carbohydrate-Binding Modules (CBM) in 14 proteins

GH3
  HUT22_22465 (NagZ) [QTU22732.1]
  HUT22_25540 (BglX) [QTU21350.1]
GH13
  HUT22_07255 (TreC) [QTU17920.1]
  HUT22_17365 [QTU19826.1]
  HUT22_17420 (TreS) [QTU19837.1]
  HUT22_17425 [QTU19838.1]
GH15
  HUT22_11025 [QTU18632.1]
GH17
  HUT22_23750 [QTU21005.1]
GH17+GT2
  HUT22_26480 [QTU21525.1]
GH18
  HUT22_26245 [QTU21483.1]
GH18+CBM12
  HUT22_22000 [QTU20688.1]
GH19
  HUT22_26160 [QTU21466.1]
  HUT22_07350 [QTU17938.1]
  HUT22_14405 [QTU19268.1]
  HUT22_12580 (fragment) [QTU18926.1]
  HUT22_12625 (fragment) [QTU18933.1]
GH23
  HUT22_22545 [QTU20778.1]
  HUT22_26940 (MltF) [QTU21616.1]
  HUT22_10075 [QTU18451.1]
GH23+CBM50+CBM50
  HUT22_15285 [QTU19429.1]
GH33
  HUT22_12325 [QTU18878.1]
GH39
  HUT22_10455 [QTU22625.1]
GH50
  HUT22_25895 [QTU21416.1]
GH73
  HUT22_24210 (FlgJ) [QTU21096.1]
GH77
  HUT22_17360 (MalQ) [QTU19825.1]
GH102
  HUT22_02995 [QTU17123.1]
GH103
  HUT22_04710 [QTU17442.1]
  HUT22_04675 (MltB) [QTU17436.1]
GH166+CE21
  HUT22_16930 [QTU19739.1]
GH186
  HUT22_30440 [QTU22277.1]
  HUT22_26700 [QTU21568.1]
GHnc
  HUT22_13080 [QTU19015.1]
  HUT22_23295 (MltG) [QTU20920.1]
  HUT22_04680 [QTU17437.1]
GT2
  HUT22_22340 [QTU20742.1]
  HUT22_17395 [QTU19832.1]
  HUT22_16415 [QTU19645.1]
  HUT22_27195 [QTU22759.1]
  HUT22_30435 (MdoH) [QTU22276.1]
  HUT22_16420 [QTU19646.1]
  HUT22_24190 [QTU21092.1]
  HUT22_10425 [QTU18519.1]
  HUT22_16655 (ArnC) [QTU19689.1]
  HUT22_30135 [QTU22217.1]
  HUT22_31745 (PgaC) [QTU22527.1]
  HUT22_29840 [QTU22161.1]
GT2+GT2
  HUT22_24195 [QTU21093.1]
  HUT22_23980 [QTU21051.1]
GT4
  HUT22_29895 [QTU22172.1]
  HUT22_16430 [QTU19648.1]
  HUT22_20295 [QTU22708.1]
  HUT22_28065 [QTU21833.1]
  HUT22_10460 [QTU18525.1]
  HUT22_28045 [QTU21830.1]
  HUT22_29865 [QTU22166.1]
  HUT22_27635 [QTU21750.1]
  HUT22_06830 [QTU22593.1]
  HUT22_29845 [QTU22162.1]
  HUT22_10445 [QTU18523.1]
  HUT22_16905 (PelF) [QTU19734.1]
  HUT22_10450 [QTU18524.1]
  HUT22_28060 [QTU21832.1]
GT4+GT2
  HUT22_22330 [QTU20740.1]
GT5
  HUT22_17350 (GlgA) [QTU19823.1]
GT9
  HUT22_29905 (WaaF) [QTU22174.1]
  HUT22_29900 (WaaC) [QTU22173.1]
GT19
  HUT22_26365 (LpxB) [QTU22756.1]
GT28
  HUT22_06535 (MurG) [QTU17786.1]
GT30
  HUT22_29780 (WaaA) [QTU22150.1]
GT35
  HUT22_30555 [QTU22300.1]
GT51
  HUT22_30285 [QTU22246.1]
  HUT22_02640 (MtgA) [QTU17056.1]
  HUT22_05630 (MrcB) [QTU17618.1]
GT83
  HUT22_09180 (ArnT) [QTU18285.1]
  HUT22_16640 (ArnT) [QTU19686.1]
GT104
  HUT22_10180 (EarP) [QTU18472.1]
GT119
  HUT22_06530 (FtsW) [QTU22591.1]
  HUT22_04670 (RodA) [QTU22581.1]
GT121
  HUT22_29830 [QTU22159.1]
  HUT22_16425 [QTU19647.1]
GTnc
  HUT22_15585 [QTU19485.1]
  HUT22_22335 [QTU20741.1]
  HUT22_24175 (PseG) [QTU21089.1]
GTnc+GT2
  HUT22_22320 [QTU20738.1]
PL5
  HUT22_27225 [QTU21671.1]
PL7
  HUT22_03055 [QTU17135.1]
CE4
  HUT22_09660 (PuuE) [QTU18373.1]
CE4+GH153
  HUT22_31750 (PgaB) [QTU22528.1]
CE9
  HUT22_26910 (NagA) [QTU21610.1]
CE11
  HUT22_06565 [QTU17792.1]
AA10
  HUT22_22005 [QTU20689.1]
AA10+CBM73
  HUT22_12730 (GbpA) [QTU18952.1]
  HUT22_12735 (GbpA) [QTU18953.1]
CBM32+CBM5+CBM5
  HUT22_04885 [QTU17475.1]
CBM48+GH13
  HUT22_17415 (GlgB) [QTU19836.1]
  HUT22_17375 (GlgX) [QTU19828.1]
  HUT22_17355 (TreZ) [QTU19824.1]
CBM50
  HUT22_00570 [QTU16656.1]
  HUT22_31020 (LysM) [QTU22391.1]
  HUT22_26280 [QTU21489.1]
  HUT22_17010 [QTU19755.1]
  HUT22_29645 [QTU22124.1]

Name of this entry: Pseudomonas protegens PPRAR02.